Sulfate assimilation in Apostichopus japonicus

Class: Sulfur metabolism. Proteins placed by automatic annotation (unreviewed entries).

Other members. Genes: BSL78_09114 (A0A2G8L145)
